Receptor: LOC100384005
Organism: Zea mays

Ligands in cell-cell communication lists:
1. A0A317Y2L0: listed by PlantPhoneDB; from orthologs
2. B6SVD4: listed by PlantPhoneDB; from orthologs